Retinol metabolism - Rattus norvegicus (rat)
KEGG pathway rno00830
Organism: Rattus norvegicus (rat) (Eukaryotes > Animals > Mammals > Rodents)
The steps and any description are KEGG's general ones. This genome's genes are matched to them by orthology.
Class: Metabolism > Metabolism of cofactors and vitamins

Reactions:
* beta-Carotene => Retinal. beta-Carotene + Oxygen <=> 2 Retinal (R00032, EC 1.13.11.63). Catalysed by beta-carotene 15,15'-dioxygenase: Bco1 (114106).
* Retinal => Retinoate. Retinal + NAD+ + H2O <=> Retinoate + NADH + H+ (R02123, EC 1.2.1.36). Catalysed by retinal dehydrogenase: Aldh1a2 (116676), Aldh1a7 (134484828), Aldh1a1 (24188), Aldh1a3 (266603).
* Retinoate => all-trans-Retinoyl-beta-glucuronide. Retinoate + UDP-glucuronate <=> all-trans-Retinoyl-beta-glucuronide + UDP (R02902, EC 2.4.1.17). Catalysed by glucuronosyltransferase: Ugt1a6a (113992), 134478834, Ugt1a7c (154516), Ugt1a1 (24861), Ugt2b (24862), Ugt2b15 (266685), Ugt2b1 (286954), Ugt2b7 (286989), Ugt2a3 (289533), Ugt2b37 (29623), Ugt1a8 (301595), Ugt2b34 (305264), Ugt1a2 (396527), Ugt1a3 (396551), Ugt1a9 (396552), Ugt2b34l1 (501907), Ugt1a5 (574523), Ugt2a1 (63867), Ugt2b35 (83808).
* Retinoate => all-trans-18-Hydroxyretinoic acid. Retinoate + [Reduced NADPH---hemoprotein reductase] + Oxygen <=> all-trans-18-Hydroxyretinoic acid + [Oxidized NADPH---hemoprotein reductase] + H2O (R08390, EC 1.14.14.1, 1.14.14.-). Catalysed by cytochrome P450 family 1 subfamily A1: Cyp1a1 (24296); cytochrome P450 family 2 subfamily A: Cyp2a3 (24299), Cyp2a1 (24894), Cyp2a2 (24895); cytochrome P450 family 2 subfamily B: Cyp2b14 (103691072), 103691092, Cyp2b1 (24300), Cyp2b3 (286953), Cyp2b21 (292728), Cyp2b12 (29295), Cyp2b2 (361523), Cyp2b15 (685222); cytochrome P450 family 2 subfamily C: Cyp2c55 (100361492), Cyp2c7l1 (100361547), 100911718, Cyp2c66 (100912265), Cyp2c6v1l1 (120093077), 120098584, 134483996, 134485234, Cyp2c22 (171518), Cyp2c13 (171521), Cyp2c12 (25011), Cyp2c11 (29277), Cyp2c7 (29298), Cyp2c6 (293989), Cyp2c24 (499353), Cyp2c23 (83790); cytochrome P450 family 3 subfamily A: Cyp3a62 (170509), Cyp3a9 (171352), Cyp3a18 (252931), Cyp3a23-3a1 (25642), Cyp3a2 (266682), Cyp3a71-ps (690383); long-chain fatty acid omega-monooxygenase: Cyp4a2l1 (120102953), Cyp4a2 (24306), Cyp4a8 (266674), Cyp4a3 (298423), Cyp4a1 (50549); cytochrome P450 family 26 subfamily A: Cyp26a1 (154985); cytochrome P450 family 26 subfamily B: Cyp26b1 (312495); cytochrome P450 family 26 subfamily C: Cyp26c1 (308190).
* Retinoate => all-trans-5,6-Epoxyretinoic acid. Retinoate + NADPH + H+ + Oxygen <=> all-trans-5,6-Epoxyretinoic acid + NADP+ + H2O (R08391, EC 1.14.14.1). Catalysed by cytochrome P450 family 2 subfamily A: Cyp2a3, Cyp2a1, Cyp2a2; cytochrome P450 family 2 subfamily B: Cyp2b14, 103691092, Cyp2b1, Cyp2b3, Cyp2b21, Cyp2b12, Cyp2b2, Cyp2b15; cytochrome P450 family 2 subfamily S1: Cyp2s1 (308445); cytochrome P450 family 3 subfamily A: Cyp3a62, Cyp3a9, Cyp3a18, Cyp3a23-3a1, Cyp3a2, Cyp3a71-ps.
* Retinoate => all-trans-4-Hydroxyretinoic acid. Retinoate + [Reduced NADPH---hemoprotein reductase] + Oxygen <=> all-trans-4-Hydroxyretinoic acid + [Oxidized NADPH---hemoprotein reductase] + H2O (R08392, EC 1.14.14.1, 1.14.14.-). Catalysed by cytochrome P450 family 1 subfamily A1: Cyp1a1; cytochrome P450 family 1 subfamily A2: Cyp1a2 (24297); cytochrome P450 family 2 subfamily A: Cyp2a3, Cyp2a1, Cyp2a2; cytochrome P450 family 2 subfamily B: Cyp2b14, 103691092, Cyp2b1, Cyp2b3, Cyp2b21, Cyp2b12, Cyp2b2, Cyp2b15; cytochrome P450 family 2 subfamily C: Cyp2c55, Cyp2c7l1, 100911718, Cyp2c66, Cyp2c6v1l1, 120098584, 134483996, 134485234, Cyp2c22, Cyp2c13, Cyp2c12, Cyp2c11, Cyp2c7, Cyp2c6, Cyp2c24, Cyp2c23; cytochrome P450 family 2 subfamily S1: Cyp2s1; cytochrome P450 family 2 subfamily W1: Cyp2w1 (288517); cytochrome P450 family 3 subfamily A: Cyp3a62, Cyp3a9, Cyp3a18, Cyp3a23-3a1, Cyp3a2, Cyp3a71-ps; cytochrome P450 family 26 subfamily A: Cyp26a1; cytochrome P450 family 26 subfamily B: Cyp26b1; cytochrome P450 family 26 subfamily C: Cyp26c1.
* Retinal => Retinoate. Retinal + Oxygen + H2O <=> Retinoate + Hydrogen peroxide (R02125, EC 1.2.3.1). Catalysed by aldehyde oxidase: Aox2 (316421), Aox4 (316424), Aox3 (493909), Aox1 (54349).
* 11-cis-Retinal <=> 11-cis-Retinol. 11-cis-Retinol + NAD+ <=> 11-cis-Retinal + NADH + H+ (R03048, EC 1.1.1.315, 1.1.1.-). Catalysed by 11-cis-retinol dehydrogenase / 3alpha-hydroxysteroid dehydrogenase: Rdh5 (366791); retinol dehydrogenase 10: Rdh10 (353252).
* 11-cis-Retinol => 11-cis-Retinyl palmitate. Palmitoyl-CoA + 11-cis-Retinol <=> CoA + 11-cis-Retinyl palmitate (R08381, EC 2.3.1.76). Catalysed by diacylglycerol O-acyltransferase 1: Dgat1 (84497).
* 11-cis-Retinol => 11-cis-Retinyl palmitate. Palmitoylphosphatidylcholine + 11-cis-Retinol <=> 11-cis-Retinyl palmitate + 2-Acyl-sn-glycero-3-phosphocholine (R08389, EC 2.3.1.135). Catalysed by phosphatidylcholine-retinol O-acyltransferase: Lrat (64047).
* 11-cis-Retinal <=> 11-cis-Retinol. 11-cis-Retinol + NADP+ <=> 11-cis-Retinal + NADPH + H+ (R08380, EC 1.1.1.-). Catalysed by retinol dehydrogenase 10: Rdh10; retinol dehydrogenase 11: Rdh11 (362757).
* 9-cis-Retinol <=> 9-cis-Retinal. 9-cis-Retinol + NAD+ <=> 9-cis-Retinal + NADH + H+ (R08382, EC 1.1.1.315). Catalysed by 11-cis-retinol dehydrogenase / 3alpha-hydroxysteroid dehydrogenase: Rdh5.
* 9-cis-Retinal => 9-cis-Retinoic acid. 9-cis-Retinal + Oxygen + H2O <=> 9-cis-Retinoic acid + Hydrogen peroxide (R08384, EC 1.2.3.1). Catalysed by aldehyde oxidase: Aox2, Aox4, Aox3, Aox1.
* 9-cis-Retinal => 9-cis-Retinoic acid. 9-cis-Retinal + NAD+ + H2O <=> 9-cis-Retinoic acid + NADH + H+ (R08385, EC 1.2.1.36). Catalysed by retinal dehydrogenase: Aldh1a2, Aldh1a7, Aldh1a1, Aldh1a3.
* 9-cis-Retinol <=> 9-cis-Retinal. 9-cis-Retinol + NADP+ <=> 9-cis-Retinal + NADPH + H+ (R08383, EC 1.1.1.-). Catalysed by dehydrogenase/reductase SDR family member 4: Dhrs4 (266686); retinol dehydrogenase 11: Rdh11; retinol dehydrogenase 12: Rdh12 (314264).
* Retinol <=> Retinal. Retinol + NAD+ <=> Retinal + NADH + H+ (R02124, EC 1.1.1.1, 1.1.1.105). Catalysed by S-(hydroxymethyl)glutathione dehydrogenase / alcohol dehydrogenase: Adh5 (100145871); retinol dehydrogenase / 3alpha-hydroxysteroid dehydrogenase: Dhrs9 (170635); retinol dehydrogenase 16: Rdh16 (299511), Rdh7 (360420); 17beta-estradiol 17-dehydrogenase / all-trans-retinol dehydrogenase (NAD+) / 3alpha(17beta)-hydroxysteroid dehydrogenase (NAD+): 134479803, Hsd17b6 (286964); alcohol dehydrogenase 1/7: Adh7 (171178), Adh1c (24172); alcohol dehydrogenase 6: Adh6 (310903); alcohol dehydrogenase 4: Adh4 (29646); all-trans-retinol dehydrogenase (NAD+): Sdr16c5 (297805).
* Retinol => Retinyl ester. Acyl-CoA + Retinol <=> CoA + Retinyl ester (R02366, EC 2.3.1.76). Catalysed by diacylglycerol O-acyltransferase 1: Dgat1; diacylglycerol O-acyltransferase 2-like protein 4: Awat2 (302425).
* Retinyl ester => Retinol. Retinyl palmitate + H2O <=> Retinol + Hexadecanoic acid (R02368, EC 3.1.1.-). Catalysed by patatin-like phospholipase domain-containing protein 4: Pnpla4 (363471).
* Retinol <=> Retinyl palmitate. Palmitoyl-CoA + Retinol <=> CoA + Retinyl palmitate (R02367, EC 2.3.1.76). Catalysed by diacylglycerol O-acyltransferase 1: Dgat1; diacylglycerol O-acyltransferase 2-like protein 4: Awat2.
* Retinol => all-trans-13,14-Dihydroretinol. all-trans-13,14-Dihydroretinol + Acceptor <=> Retinol + Reduced acceptor (R07163, EC 1.3.99.23). Catalysed by all-trans-retinol 13,14-reductase: Retsat (246298).
* Retinol <=> Retinal. Retinol + NADP+ <=> Retinal + NADPH + H+ (R08379, EC 1.1.1.300, 1.1.1.-). Catalysed by short-chain dehydrogenase/reductase 3: Dhrs3 (313689); dehydrogenase/reductase SDR family member 4: Dhrs4; retinol dehydrogenase 8: Rdh8 (690953); retinol dehydrogenase 10: Rdh10; retinol dehydrogenase 11: Rdh11; retinol dehydrogenase 12: Rdh12; retinol dehydrogenase 13: Rdh13 (361504).
* Retinol => Retinyl ester. Phosphatidylcholine + Retinol <=> 2-Acyl-sn-glycero-3-phosphocholine + Retinyl ester (R08387, EC 2.3.1.135). Catalysed by phosphatidylcholine-retinol O-acyltransferase: Lrat.
* Retinyl ester => 11-cis-Retinol. Retinyl ester + H2O <=> 11-cis-Retinol + Fatty acid (R08388, EC 3.1.1.64). Catalysed by retinoid isomerohydrolase / lutein isomerase: Rpe65 (89826).

Compounds on the reference map, across all species:
Retinal; Retinol; Retinoate; Rhodopsin; 11-cis-Retinol; Retinyl ester; beta-Carotene; 11-cis-Retinal; Retinyl palmitate; 11-cis-Retinyl palmitate; Bathorhodopsin; Lumirhodopsin; Metarhodopsin; Iodopsin; all-trans-Retinoyl-beta-glucuronide; all-trans-13,14-Dihydroretinol; 9-cis-Retinoic acid; all-trans-4-Hydroxyretinoic acid; all-trans-4-Oxoretinoic acid; all-trans-18-Hydroxyretinoic acid; all-trans-5,6-Epoxyretinoic acid; 9-cis-Retinal; 9-cis-Retinol; 4-Oxoretinol; all-trans-3,4-Didehydroretinol

References:
* Travis GH et al. Diseases caused by defects in the visual cycle: retinoids as potential therapeutic agents. Annu Rev Pharmacol Toxicol 47:469-512 (2007) doi:10.1146/annurev.pharmtox.47.120505.105225
* Muniz A et al. A novel cone visual cycle in the cone-dominated retina. Exp Eye Res 85:175-84 (2007) doi:10.1016/j.exer.2007.05.003
* Marill J et al. Identification of human cytochrome P450s involved in the formation of all-trans-retinoic acid principal metabolites. Mol Pharmacol 58:1341-8 (2000) doi:10.1124/mol.58.6.1341
* Nezzar H et al. Molecular and metabolic retinoid pathways in the human ocular surface. Mol Vis 13:1641-50 (2007)
* Blomhoff R and Blomhoff HK. Overview of retinoid metabolism and function. J Neurobiol 66:606-30 (2006) doi:10.1002/neu.20242
* Liden M and Eriksson U. Understanding retinol metabolism: structure and function of retinol dehydrogenases. J Biol Chem 281:13001-4 (2006) doi:10.1074/jbc.R500027200
